Pathway: Teichoic acid biosynthesis - Tsuneonella flava
KEGG pathway tfv00552
Organism: Tsuneonella flava (Prokaryotes > Bacteria > Alphaproteobacteria > Tsuneonella)
Genes are placed on KEGG's reference pathway by orthology. The organism may not use every step.
Class: Metabolism > Glycan biosynthesis and metabolism

[Reactions]
- di-trans,poly-cis-Undecaprenyl diphosphate => di-trans,poly-cis-Undecaprenyl phosphate. di-trans,poly-cis-Undecaprenyl diphosphate + H2O <=> di-trans,poly-cis-Undecaprenyl phosphate + Orthophosphate (R05627, EC 3.6.1.27). Catalysed by undecaprenyl-diphosphatase: IDJ81_01960.
- UDP-N-acetyl-alpha-D-glucosamine => UDP-2-acetamido-4-dehydro-2,6-dideoxyglucose. UDP-N-acetyl-alpha-D-glucosamine <=> UDP-2-acetamido-4-dehydro-2,6-dideoxyglucose + H2O (R10266, EC 4.2.1.135). Catalysed by UDP-N-acetylglucosamine 4,6-dehydratase: IDJ81_02365.
